Subunit: SUMO3
Organism: Homo sapiens

Predicted complexes listed under this subunit:
- SUMO3, TDG [hu.MAP3]
- SUMO3, TBCC [hu.MAP2]
- SGTA, SUMO3 [hu.MAP2]
- SUMO3, SH3GLB2 [hu.MAP]
- CTH, SUMO3, SGTB [hu.MAP2]
- SUMO3, TDG, SAE1 [hu.MAP3]
- GCLC, SUMO3, DIS3L2, METTL13, SAE1 [hu.MAP2]
- TAGLN2, SUMO3, FKBP1A, PDLIM5, TAGLN3 [hu.MAP2]
- SGTA, CTH, AGL, SUMO3, GMFB, SUMO4, HMCN1 [hu.MAP2]
- SOD1, FABP3, TAGLN2, SUMO3, FKBP1A, TAGLN, TAGLN3 [hu.MAP2]
- PTCD1, SOD1, PPIF, SUMO3, NUTF2, HINFP [Compleat, NetworkBlast]
- PTCD1, SOD1, PPIF, SUMO3, NUTF2, SSBP1, USP35 [Compleat, NetworkBlast]
- PTCD1, SOD1, PPIF, SUMO3, NUTF2, SSBP1, USP38 [Compleat, NetworkBlast]
- TBL1X, SUMO3, PPIA, EZH2, SRRM1, KMT2E, HDAC11, SIRT1, BARD1, RCOR1 [Compleat, NetworkBlast]
- SOD1, FABP3, ENO2, TXN, PPIB, FKBP2, CTRL, SUMO3, NUTF2, SDE2, GRAMD1C, SH3BGRL3, NUFIP1, TAGLN3 [Compleat, NetworkBlast]